pAo_NRRL_35890 (panAsp-GEM): Riboflavin, FMN and FAD metabolism
Organism: Aspergillus oryzae
11 reactions and 12 genes.

1. GTP cyclohydrolase II, EC 3.5.4.25
   GTP + 3 H2O -> 2,5-diamino-6-hydroxy-4-(5'-phosphoribosylamino)-pyrimidine + formate + diphosphate  (cytoplasm)
   Genes: cluster_3762 or cluster_9171

2. Diaminohydroxyphosphoribosylaminopyrimidine deaminase, EC 3.5.4.26
   2,5-diamino-6-hydroxy-4-(5'-phosphoribosylamino)-pyrimidine + H2O -> 5-amino-6-(5-phosphoribosylamino)uracil + NH3  (cytoplasm)

3. 5-amino-6-(5-phosphoribosylamino)uracil reductase, EC 1.1.1.193
   5-amino-6-(5-phosphoribosylamino)uracil + NADPH -> 5-amino-6-(5'-phosphoribitylamino)uracil + NADP(+)  (cytoplasm)
   Genes: cluster_5298

4. Pyrimidine phosphatase, EC 3.1.3.-
   5-amino-6-(5'-phosphoribitylamino)uracil + H2O -> 5-amino-6-ribityluracil + phosphate  (cytoplasm)

5. 6,7-dimethyl-8-ribityllumazine synthase
   5-amino-6-ribityluracil + 2-hydroxy-3-oxobutyl phosphate -> 6,7-dimethyl-8-(1-D-ribityl)lumazine + 2 H2O + phosphate  (cytoplasm)
   Genes: cluster_14509

6. 6,7-dimethyl-8-ribityllumazine synthase, EC 2.5.1.9
   6,7-dimethyl-8-(1-D-ribityl)lumazine -> 5-amino-6-ribityluracil + riboflavin  (cytoplasm)
   Genes: cluster_14509 or cluster_15472

7. Riboflavin kinase, EC 2.7.1.26
   ATP + riboflavin -> ADP + FMN  (cytoplasm)
   Genes: cluster_4645

8. FMN adenylyltransferase, EC 2.7.7.2
   ATP + FMN -> FAD + diphosphate  (cytoplasm)
   Genes: cluster_7547

9. Acid phosphatase, EC 3.1.3.2
   FMN + H2O -> phosphate + riboflavin  (cytoplasm)
   Genes: cluster_5813 or cluster_6101

10. 3,4-dihydroxy-2-butanone 4-phosphate synthase
   D-ribulose 5-phosphate -> 2-hydroxy-3-oxobutyl phosphate + formate  (cytoplasm)
   Genes: cluster_14391

11. Acid phosphatase, EC 3.1.3.2
   FMN + H2O -> phosphate + riboflavin  (extracellular)
   Genes: cluster_2853 or cluster_6515